Organism: Selaginella moellendorffii
Source: MapMan bin assignment (PLAZA 5.0)

Genes assigned to this bin (1):
- SMO203G0198

MapMan bin: Lipid metabolism > fatty acid biosynthesis > mitochondrial fatty acid synthase (mtFAS) system > ketoacyl-ACP synthase (mtKAS)
Identifier: 5.1.5.5
Parent bin: Lipid metabolism > fatty acid biosynthesis > mitochondrial fatty acid synthase (mtFAS) system
